Organism: Streptomyces kasugaensis. Proteins placed by automatic annotation (unreviewed entries).

Other members. Genes: menC (EYS09_03820, A0A4Q9I219)

Pathway: 1,4-dihydroxy-2-naphthoate biosynthesis (quinol/quinone metabolism) in Streptomyces kasugaensis.
